Ubiquinone biosynthesis in Moritella yayanosii

Class: Cofactor biosynthesis. Proteins placed by automatic annotation (unreviewed entries).

Member: chorismate lyase (EC 4.1.3.40). Genes: ubiC (MORIYA_3170, A0A330LTT6)
  chorismate = 4-hydroxybenzoate + pyruvate [RHEA:16505]
Member: 4-hydroxybenzoate polyprenyltransferase (EC 2.5.1.39). Genes: ubiA (MORIYA_3171, A0A330LRQ4)
  all-trans-octaprenyl diphosphate + 4-hydroxybenzoate = 4-hydroxy-3-(all-trans-octaprenyl)benzoate + diphosphate [RHEA:27782]
Member: 2-methoxy-6-polyprenyl-1,4-benzoquinol methylase (EC 2.1.1.201); demethylmenaquinone methyltransferase (EC 2.1.1.163). Genes: ubiE (MORIYA_3025, A0A330LU33)
  a 2-methoxy-6-(all-trans-polyprenyl)benzene-1,4-diol + S-adenosyl-L-methionine = a 5-methoxy-2-methyl-3-(all-trans-polyprenyl)benzene-1,4-diol + S-adenosyl-L-homocysteine + H(+) [RHEA:28286]
  a 2-demethylmenaquinol + S-adenosyl-L-methionine = a menaquinol + S-adenosyl-L-homocysteine + H(+) [RHEA:42640]
Member: 4-hydroxy-3-polyprenylbenzoate decarboxylase (EC 4.1.1.98). Genes: ubiD (MORIYA_3039, A0A330LZB5)
  a 4-hydroxy-3-(all-trans-polyprenyl)benzoate + H(+) = a 2-(all-trans-polyprenyl)phenol + CO2 [RHEA:41680]
Member: 3-demethylubiquinol 3-O-methyltransferase (EC 2.1.1.64); 2-polyprenyl-6-hydroxyphenol methylase (EC 2.1.1.222). Genes: ubiG (MORIYA_1176, A0A330LKV5)
  a 3-demethylubiquinol + S-adenosyl-L-methionine = a ubiquinol + S-adenosyl-L-homocysteine + H(+) [RHEA:44380]
  a 3-(all-trans-polyprenyl)benzene-1,2-diol + S-adenosyl-L-methionine = a 2-methoxy-6-(all-trans-polyprenyl)phenol + S-adenosyl-L-homocysteine + H(+) [RHEA:31411]
Other members. Genes: visC (MORIYA_2076, A0A330LNI4), ubiB (MORIYA_3027, A0A330LRW3), yqiC (MORIYA_2910, A0A330LSG9), ubiJ (MORIYA_3026, A0A330LSU4), ubiF (MORIYA_3556, A0A330LTH6), yhbT (MORIYA_3781, A0A330LTZ5), yhbU (MORIYA_3780, A0A330LVG9), yhbV (MORIYA_3779, A0A330LW38), ubiH (MORIYA_2077, A0A330LWS5)
